MapMan bin: Protein biosynthesis > ribosome biogenesis > large ribosomal subunit (LSU) > LSU proteome > component eL24
Species: Physcomitrium patens
Database: MapMan bin assignment (MapMan store resource 542)
Identifier: 17.1.2.1.26
Parent bin: Protein biosynthesis > ribosome biogenesis > large ribosomal subunit (LSU) > LSU proteome

Genes assigned to this bin (8):
pp3c3_8930v3.1, pp3c13_10770v3.1, pp3c2_19310v3.1, pp3c1_18050v3.1, pp3c1_16170v3.1, pp3c4_25160v3.1, pp3c3_10840v3.1, pp3c4_25170v3.1
